# Riboflavin metabolism - Neobacillus niacini
KEGG pathway nna00740
Organism: Neobacillus niacini (Prokaryotes > Bacteria > Bacilli > Neobacillus)
Genes are placed on KEGG's reference pathway by orthology. The organism may not use every step.
Only part of this genome's gene assignments is listed here.
Class: Metabolism > Metabolism of cofactors and vitamins

## Riboflavin biosynthesis, plants and bacteria, GTP => riboflavin/FMN/FAD (module M00125, partly present)
(1) GTP => 2,5-Diamino-6-(5-phospho-D-ribosylamino)pyrimidin-4(3H)-one. GTP + 4 H2O <=> Formate + 2,5-Diamino-6-(5-phospho-D-ribosylamino)pyrimidin-4(3H)-one + 2 Orthophosphate (R00425, EC 3.5.4.25). Catalysed by GTP cyclohydrolase II: ACN6MT_18370; 3,4-dihydroxy 2-butanone 4-phosphate synthase / GTP cyclohydrolase II: ACN6MT_21720.
(2) 2,5-Diamino-6-(5-phospho-D-ribosylamino)pyrimidin-4(3H)-one => 5-Amino-6-(5'-phosphoribosylamino)uracil. 2,5-Diamino-6-(5-phospho-D-ribosylamino)pyrimidin-4(3H)-one + H2O <=> 5-Amino-6-(5'-phosphoribosylamino)uracil + Ammonia (R03459, EC 3.5.4.26). Catalysed by diaminohydroxyphosphoribosylaminopyrimidine deaminase / 5-amino-6-(5-phosphoribosylamino)uracil reductase: ribD (ACN6MT_18365).
(3) 5-Amino-6-(5'-phosphoribosylamino)uracil => 5-Amino-6-(5'-phospho-D-ribitylamino)uracil. 5-Amino-6-(5'-phospho-D-ribitylamino)uracil + NADP+ <=> 5-Amino-6-(5'-phosphoribosylamino)uracil + NADPH + H+ (R03458, EC 1.1.1.193). Catalysed by diaminohydroxyphosphoribosylaminopyrimidine deaminase / 5-amino-6-(5-phosphoribosylamino)uracil reductase: ribD.
(4) 5-Amino-6-(5'-phospho-D-ribitylamino)uracil => 5-Amino-6-(1-D-ribitylamino)uracil. Reaction R07280.
(5) New starting compound: D-Ribulose 5-phosphate => L-3,4-Dihydroxybutan-2-one 4-phosphate. D-Ribulose 5-phosphate <=> L-3,4-Dihydroxybutan-2-one 4-phosphate + Formate (R07281, EC 4.1.99.12). Catalysed by 3,4-dihydroxy 2-butanone 4-phosphate synthase / GTP cyclohydrolase II: ACN6MT_21720.
(6) 5-Amino-6-(1-D-ribitylamino)uracil + L-3,4-Dihydroxybutan-2-one 4-phosphate => 6,7-Dimethyl-8-(D-ribityl)lumazine. 5-Amino-6-(1-D-ribitylamino)uracil + L-3,4-Dihydroxybutan-2-one 4-phosphate <=> 6,7-Dimethyl-8-(D-ribityl)lumazine + 2 H2O + Orthophosphate (R04457, EC 2.5.1.78). Catalysed by 6,7-dimethyl-8-ribityllumazine synthase: ribE (ACN6MT_21715).
(7) 6,7-Dimethyl-8-(D-ribityl)lumazine => Riboflavin. 2 6,7-Dimethyl-8-(D-ribityl)lumazine <=> Riboflavin + 5-Amino-6-(1-D-ribitylamino)uracil (R00066, EC 2.5.1.9). Catalysed by riboflavin synthase: ribE (ACN6MT_21725).
(8) Riboflavin => FMN. Reaction R00549.
(9) FMN => FAD. Reaction R00161.

## Further reactions
  Prenol => Dimethylallyl phosphate. Prenol + ATP <=> Dimethylallyl phosphate + ADP (R12897, EC 2.7.1.-). Catalysed by hydroxyethylthiazole kinase: thiM (ACN6MT_18990).
